# Protein homeostasis > ubiquitin-proteasome system > ubiquitin-fold protein conjugation > Cullin-based ubiquitylation complexes > SKP1-CUL1-FBX (SCF) E3 ubiquitin ligase complexes > target protein binding component SKP1/ASK1

Organism: Lotus japonicus
Source: MapMan bin assignment (PLAZA 5.0)

Genes assigned to this bin (11):
- Lj2g0012289
- Lj5g0025025
- Lj3g0004247
- Lj5g0015812
- Lj5g0024573
- Lj4g0001187
- Lj4g0007372
- Lj4g0010008
- Lj3g0011404
- Lj1g0004586
- Lj2g0021209

Identifier: 19.2.2.8.1.2
Parent bin: Protein homeostasis > ubiquitin-proteasome system > ubiquitin-fold protein conjugation > Cullin-based ubiquitylation complexes > SKP1-CUL1-FBX (SCF) E3 ubiquitin ligase complexes
